Organism: Rattus norvegicus (translated from human by orthology)
Evidence: text mining, prediction, high-throughput screens or automatic expansion of pathway diagrams; not curated as such by hand

Text-mined or predicted regulation:
1. Transcription factors without a cited paper, each regulates transcription of [this gene product]: A0A8I5ZMQ8, Egr1, Esr1, Ets1, Foxp1, Runx1, Tfap2c, Tp53 [PAZAR, DoRothEA confidence D]; A0A8I5ZY95 [ReMap, DoRothEA confidence D]; Hnf4a [JASPAR, PAZAR, DoRothEA confidence C]

Target: Myo7b
Identifier: F1M885